AGORA2 Citrobacter sp 30 2: Thiamine metabolism
Organism: Citrobacter sp 30 2
13 reactions and 15 genes.

- 5-amino-1-(5-phospho-D-ribosyl)imidazole + Water => 4-Amino-5-hydroxymethyl-2-methylpyrimidine + glycolaldehyde + 0.5 O2 + hydrogenphosphate in the cytosol. 4-amino-5-hydroxymethyl-2-methylpyrimidine synthetase, encoded by 469595.3.peg.4691.
- 4-Amino-5-hydroxymethyl-2-methylpyrimidine + ATP => 4-Amino-2-methyl-5-phosphomethylpyrimidine + ADP + proton in the cytosol. hydroxymethylpyrimidine kinase (ATP) (EC 2.7.1.49), encoded by 469595.3.peg.553.
- 4-Amino-2-methyl-5-phosphomethylpyrimidine + ATP => 2-Methyl-4-amino-5-hydroxymethylpyrimidine diphosphate + ADP in the cytosol. phosphomethylpyrimidine kinase (EC 2.7.4.7), encoded by 469595.3.553_18.peg.
- 2-Methyl-4-amino-5-hydroxymethylpyrimidine diphosphate + 4-Methyl-5-(2-phosphoethyl)-thiazole + proton => Diphosphate + Thiamin monophosphate in the cytosol. thiamine-phosphate diphosphorylase (EC 2.5.1.3), encoded by 469595.3.peg.4692.
- ATP + Thiamin monophosphate => ADP + Thiamine diphosphate in the cytosol. thiamine-phosphate kinase (EC 2.7.4.16), encoded by 469595.3.peg.1067.
- 2-Methyl-4-amino-5-hydroxymethylpyrimidine diphosphate + 4-Methyl-5-[2-(phosphonooxy)ethyl]-1,3-thiazole-2-carboxylate + 2 proton <=> Carbon dioxide + Diphosphate + Thiamin monophosphate in the cytosol. Thiamine-phosphate diphosphorylase, encoded by 469595.3.4692_5.peg.
- 5-amino-1-(5-phospho-D-ribosyl)imidazole + Water + Nicotinamide adenine dinucleotide => 4-Amino-2-methyl-5-phosphomethylpyrimidine + 2 Formate + 3 proton + Nicotinamide adenine dinucleotide - reduced in the cytosol. 4-amino-2-methyl-5-phosphomethylpyrimidine synthetase, encoded by 469595.3.peg.4691.
- 5-amino-1-(5-phospho-D-ribosyl)imidazole + S-Adenosyl-L-methionine => 4-Amino-2-methyl-5-phosphomethylpyrimidine + carbon monoxide + 5-Deoxyadenosine + Formate + 2 proton + L-methionine in the cytosol. 4-amino-2-methyl-5-phosphomethylpyrimidine synthetase, encoded by 469595.3.4691_16.peg.
- 4-Methyl-5-(2-hydroxyethyl)-thiazole + ATP => 4-Methyl-5-(2-phosphoethyl)-thiazole + ADP + proton in the cytosol. hydroxyethylthiazole kinase (EC 2.7.1.50), encoded by 469595.3.peg.554.
- Adenylyl-[ThiS protein] + S-sulfanylcysteine-[IscS protein] + Nicotinamide adenine dinucleotide phosphate - reduced <=> AMP + HS-[IscS protein] + Nicotinamide adenine dinucleotide phosphate + Thiocarboxy-[ThiS protein] in the cytosol. tRNA uracil 4-sulfurtransferase, encoded by 469595.3.1073_15.peg.
- 1-deoxy-D-xylulose 5-phosphate + Iminoglycine + Thiocarboxy-[ThiS protein] <=> 2-[(2R,5Z)-2-Carboxy-4-methylthiazol-5(2H)-ylidene]ethyl phosphate + 2 Water + proton + [ThiS protein] in the cytosol. Thiazole synthase, encoded by 469595.3.4695.peg.
- ATP + L-cysteine + 1-deoxy-D-xylulose 5-phosphate + L-tyrosine => 4-Hydroxy-benzyl alcohol + 4-Methyl-5-(2-phosphoethyl)-thiazole + L-alanine + AMP + Carbon dioxide + Water + proton + Diphosphate in the cytosol. thiazole phosphate synthesis, encoded by 469595.3.peg.4693 and 469595.3.peg.4694 and 469595.3.peg.4695 and 469595.3.peg.4696.
- ATP + Thiamin => ADP + proton + Thiamin monophosphate in the cytosol. thiamine kinase (EC 2.7.1.89), encoded by 469595.3.peg.1764.

Genes: 469595.3.peg.4691, 469595.3.4691_16.peg, 469595.3.4695.peg, 469595.3.peg.554, 469595.3.peg.553, 469595.3.553_18.peg, 469595.3.1073_15.peg, 469595.3.peg.4693, 469595.3.peg.4694, 469595.3.peg.4695, 469595.3.peg.4696, 469595.3.peg.1764, 469595.3.peg.1067, 469595.3.peg.4692, 469595.3.4692_5.peg